Ligand: ICAM4
Organism: Canis lupus familiaris

Receptors in cell-cell communication lists:
ITGA2B: listed by ConnectomeDB2025; inferred from the human pair; PMID 15355350
ITGA4: listed by ConnectomeDB2025; inferred from the human pair; PMID 11435317
ITGAL: listed by ConnectomeDB2025; inferred from the human pair; PMID 15355350
ITGAM: listed by ConnectomeDB2025; inferred from the human pair; PMID 10846180, 15355350
ITGAV: listed by ConnectomeDB2025; inferred from the human pair; PMID 11435317, 15355350
ITGAX: listed by ConnectomeDB2025; inferred from the human pair; PMID 16985175
ITGB1: listed by ConnectomeDB2025; inferred from the human pair; PMID 11435317
ITGB2: listed by ConnectomeDB2025; inferred from the human pair; PMID 10846180, 15355350, 16985175
ITGB3: listed by ConnectomeDB2025; inferred from the human pair; PMID 15355350
ITGB5: listed by ConnectomeDB2025; inferred from the human pair; PMID 11435317